Organism: Allium sativum
Source: MapMan bin assignment (PLAZA 5.0)

Genes assigned to this bin (1):
- Asa1G00963

MapMan bin: Protein biosynthesis > organelle machinery > plastidial ribosome > small ribosomal subunit proteome > component psRPS9
Identifier: 17.7.2.2.9
Parent bin: Protein biosynthesis > organelle machinery > plastidial ribosome > small ribosomal subunit proteome
